5-phospho-alpha-D-ribose 1-diphosphate biosynthesis in Frankia canadensis

Class: Metabolic intermediate biosynthesis. Proteins placed by automatic annotation (unreviewed entries).

Sub-pathway: 5-phospho-alpha-D-ribose 1-diphosphate from D-ribose 5-phosphate (route I)
Step 1 of 1: ribose-phosphate diphosphokinase (EC 2.7.6.1). Genes: prs (FRACA_370033, A0A2I2KVS9), prs (FRACA_760002, A0A2I2L0Y8)
  D-ribose 5-phosphate + ATP = 5-phospho-alpha-D-ribose 1-diphosphate + AMP + H(+) [RHEA:15609]
